Organism: Quercus lobata
Source: MapMan bin assignment (PLAZA 5.0)

Genes assigned to this bin (1):
- QL05p046535

MapMan bin: Protein homeostasis > autophagy > phagophore expansion > ATG8/12-activating E1 protein (ATG7)
Identifier: 19.3.3.2
Parent bin: Protein homeostasis > autophagy > phagophore expansion
